Reactions with no subsystem in Photobacterium phosphoreum (part 3 of 4)
Subsystem of Photobacterium_phosphoreum_S48_bc43_testmultiplegenomes (TheMEMOLab/SalmonMicrobialGenomeAtlas_SMGA), a genome-scale metabolic model of Photobacterium phosphoreum. It holds 324 reactions and 311 genes.

160. Lysophospholipase L1 2 acylglycerophosphoglycerol n C18 0 periplasm (R_rxn08815), EC 3.1.1.5
   H2O + 1-Acyl-sn-glycero-3-phosphoglycerol (n-C18:0) ⇌ H+ + Octadecanoate (n-C18:0) + Glycerophosphoglycerol  (cytosol)
   Genes: Photobacterium_phosphoreum_S48_bc43__testmultiplegenomes.RAST.CDS.3827 or Photobacterium_phosphoreum_S48_bc43__testmultiplegenomes.RAST.CDS.58 or Photobacterium_phosphoreum_S48_bc43__testmultiplegenomes.RAST.CDS.3828

161. Lysophospholipase L1 2 acylglycerophosphoglycerol n C18 1 periplasm (R_rxn08816), EC 3.1.1.5
   H2O + 1-Acyl-sn-glycero-3-phosphoglycerol (n-C18:1) ⇌ H+ + Octadecenoate (n-C18:1) + Glycerophosphoglycerol  (cytosol)
   Genes: Photobacterium_phosphoreum_S48_bc43__testmultiplegenomes.RAST.CDS.3828 or Photobacterium_phosphoreum_S48_bc43__testmultiplegenomes.RAST.CDS.58 or Photobacterium_phosphoreum_S48_bc43__testmultiplegenomes.RAST.CDS.3827

162. Lysophospholipase L2 2 acylglycerophosphoglycerol n C14 0 (R_rxn08846), EC 3.1.1.5
   H2O + 2-Acyl-sn-glycero-3-phosphoglycerol (n-C14:0) ⇌ H+ + Tetradecanoate (n-C14:0) + Glycerophosphoglycerol  (cytosol)
   Genes: Photobacterium_phosphoreum_S48_bc43__testmultiplegenomes.RAST.CDS.3828 or Photobacterium_phosphoreum_S48_bc43__testmultiplegenomes.RAST.CDS.58 or Photobacterium_phosphoreum_S48_bc43__testmultiplegenomes.RAST.CDS.3827

163. Lysophospholipase L2 2 acylglycerophosphoglycerol n C16 1 (R_rxn08849), EC 3.1.1.5
   H2O + 2-Acyl-sn-glycero-3-phosphoglycerol (n-C16:1) ⇌ H+ + Hexadecenoate (n-C16:1) + Glycerophosphoglycerol  (cytosol)
   Genes: Photobacterium_phosphoreum_S48_bc43__testmultiplegenomes.RAST.CDS.3828 or Photobacterium_phosphoreum_S48_bc43__testmultiplegenomes.RAST.CDS.3827 or Photobacterium_phosphoreum_S48_bc43__testmultiplegenomes.RAST.CDS.58

164. Lysophospholipase L2 2 acylglycerophosphoglycerol n C18 0 (R_rxn08850), EC 3.1.1.5
   H2O + 2-Acyl-sn-glycero-3-phosphoglycerol (n-C18:0) ⇌ H+ + Octadecanoate (n-C18:0) + Glycerophosphoglycerol  (cytosol)
   Genes: Photobacterium_phosphoreum_S48_bc43__testmultiplegenomes.RAST.CDS.3828 or Photobacterium_phosphoreum_S48_bc43__testmultiplegenomes.RAST.CDS.3827 or Photobacterium_phosphoreum_S48_bc43__testmultiplegenomes.RAST.CDS.58

165. Lysophospholipase L2 2 acylglycerophosphoglycerol n C18 1 (R_rxn08851), EC 3.1.1.5
   H2O + 2-Acyl-sn-glycero-3-phosphoglycerol (n-C18:1) ⇌ H+ + Octadecenoate (n-C18:1) + Glycerophosphoglycerol  (cytosol)
   Genes: Photobacterium_phosphoreum_S48_bc43__testmultiplegenomes.RAST.CDS.3828 or Photobacterium_phosphoreum_S48_bc43__testmultiplegenomes.RAST.CDS.3827 or Photobacterium_phosphoreum_S48_bc43__testmultiplegenomes.RAST.CDS.58

166. 2 acyl glycerophospho ethanolamine acyltransferase n C18 1 (R_rxn07952), EC 2.3.1.40
   ATP + Octadecenoate (n-C18:1) + 2-Acyl-sn-glycero-3-phosphoethanolamine (n-C18:1) → H+ + Diphosphate + AMP + Phosphatidylethanolamine (dioctadec-11-enoyl, n-C18:1)  (cytosol)
   Genes: Photobacterium_phosphoreum_S48_bc43__testmultiplegenomes.RAST.CDS.3956 or Photobacterium_phosphoreum_S48_bc43__testmultiplegenomes.RAST.CDS.3955 or Photobacterium_phosphoreum_S48_bc43__testmultiplegenomes.RAST.CDS.2592 or Photobacterium_phosphoreum_S48_bc43__testmultiplegenomes.RAST.CDS.2593 or Photobacterium_phosphoreum_S48_bc43__testmultiplegenomes.RAST.CDS.2591

167. 2 acyl glycerophospho glycerol acyltransferase n C18 1 (R_rxn07966), EC 2.3.1.40
   ATP + Octadecenoate (n-C18:1) + 2-Acyl-sn-glycero-3-phosphoglycerol (n-C18:1) → H+ + Diphosphate + AMP + Phosphatidylglycerol (dioctadec-11-enoyl, n-C18:1)  (cytosol)
   Genes: Photobacterium_phosphoreum_S48_bc43__testmultiplegenomes.RAST.CDS.2591 or Photobacterium_phosphoreum_S48_bc43__testmultiplegenomes.RAST.CDS.3955 or Photobacterium_phosphoreum_S48_bc43__testmultiplegenomes.RAST.CDS.3956 or Photobacterium_phosphoreum_S48_bc43__testmultiplegenomes.RAST.CDS.2592 or Photobacterium_phosphoreum_S48_bc43__testmultiplegenomes.RAST.CDS.2593

168. Lysophospholipase L2 2 acylglycerophosphoethanolamine n C18 1 (R_rxn08844), EC 3.1.1.5
   H2O + 2-Acyl-sn-glycero-3-phosphoethanolamine (n-C18:1) ⇌ H+ + Sn-Glycero-3-phosphoethanolamine + Octadecenoate (n-C18:1)  (cytosol)
   Genes: Photobacterium_phosphoreum_S48_bc43__testmultiplegenomes.RAST.CDS.3827 or Photobacterium_phosphoreum_S48_bc43__testmultiplegenomes.RAST.CDS.58 or Photobacterium_phosphoreum_S48_bc43__testmultiplegenomes.RAST.CDS.3828

169. Lysophospholipase L1 2 acylglycerophosphoethanolamine n C14 0 periplasm (R_rxn08804), EC 3.1.1.5
   H2O + 1-Acyl-sn-glycero-3-phosphoethanolamine (n-C14:0) ⇌ H+ + Sn-Glycero-3-phosphoethanolamine + Tetradecanoate (n-C14:0)  (cytosol)
   Genes: Photobacterium_phosphoreum_S48_bc43__testmultiplegenomes.RAST.CDS.3827 or Photobacterium_phosphoreum_S48_bc43__testmultiplegenomes.RAST.CDS.58 or Photobacterium_phosphoreum_S48_bc43__testmultiplegenomes.RAST.CDS.3828

170. Lysophospholipase L1 2 acylglycerophosphoethanolamine n C14 1 periplasm (R_rxn08805), EC 3.1.1.5
   H2O + 1-Acyl-sn-glycero-3-phosphoethanolamine (n-C14:1) ⇌ H+ + Sn-Glycero-3-phosphoethanolamine + Tetradecenoate (n-C14:1)  (cytosol)
   Genes: Photobacterium_phosphoreum_S48_bc43__testmultiplegenomes.RAST.CDS.3828 or Photobacterium_phosphoreum_S48_bc43__testmultiplegenomes.RAST.CDS.3827 or Photobacterium_phosphoreum_S48_bc43__testmultiplegenomes.RAST.CDS.58

171. Lysophospholipase L1 2 acylglycerophosphoethanolamine n C16 0 periplasm (R_rxn08806), EC 3.1.1.5
   H2O + 1-Acyl-sn-glycero-3-phosphoethanolamine (n-C16:0) ⇌ H+ + Hexadecanoate (n-C16:0) + Sn-Glycero-3-phosphoethanolamine  (cytosol)
   Genes: Photobacterium_phosphoreum_S48_bc43__testmultiplegenomes.RAST.CDS.3827 or Photobacterium_phosphoreum_S48_bc43__testmultiplegenomes.RAST.CDS.58 or Photobacterium_phosphoreum_S48_bc43__testmultiplegenomes.RAST.CDS.3828

172. Lysophospholipase L1 2 acylglycerophosphoethanolamine n C16 1 periplasm (R_rxn08807), EC 3.1.1.5
   H2O + 1-Acyl-sn-glycero-3-phosphoethanolamine (n-C16:1) ⇌ H+ + Sn-Glycero-3-phosphoethanolamine + Hexadecenoate (n-C16:1)  (cytosol)
   Genes: Photobacterium_phosphoreum_S48_bc43__testmultiplegenomes.RAST.CDS.3827 or Photobacterium_phosphoreum_S48_bc43__testmultiplegenomes.RAST.CDS.58 or Photobacterium_phosphoreum_S48_bc43__testmultiplegenomes.RAST.CDS.3828

173. Lysophospholipase L2 2 acylglycerophosphoethanolamine n C14 0 (R_rxn08839), EC 3.1.1.5
   H2O + 2-Acyl-sn-glycero-3-phosphoethanolamine (n-C14:0) ⇌ H+ + Sn-Glycero-3-phosphoethanolamine + Tetradecanoate (n-C14:0)  (cytosol)
   Genes: Photobacterium_phosphoreum_S48_bc43__testmultiplegenomes.RAST.CDS.3828 or Photobacterium_phosphoreum_S48_bc43__testmultiplegenomes.RAST.CDS.3827 or Photobacterium_phosphoreum_S48_bc43__testmultiplegenomes.RAST.CDS.58

174. Lysophospholipase L2 2 acylglycerophosphoethanolamine n C16 0 (R_rxn08841), EC 3.1.1.5
   H2O + 2-Acyl-sn-glycero-3-phosphoethanolamine (n-C16:0) ⇌ H+ + Hexadecanoate (n-C16:0) + Sn-Glycero-3-phosphoethanolamine  (cytosol)
   Genes: Photobacterium_phosphoreum_S48_bc43__testmultiplegenomes.RAST.CDS.3827 or Photobacterium_phosphoreum_S48_bc43__testmultiplegenomes.RAST.CDS.58 or Photobacterium_phosphoreum_S48_bc43__testmultiplegenomes.RAST.CDS.3828

175. Lysophospholipase L2 2 acylglycerophosphoethanolamine n C16 1 (R_rxn08842), EC 3.1.1.5
   H2O + 2-Acyl-sn-glycero-3-phosphoethanolamine (n-C16:1) ⇌ H+ + Sn-Glycero-3-phosphoethanolamine + Hexadecenoate (n-C16:1)  (cytosol)
   Genes: Photobacterium_phosphoreum_S48_bc43__testmultiplegenomes.RAST.CDS.58 or Photobacterium_phosphoreum_S48_bc43__testmultiplegenomes.RAST.CDS.3827 or Photobacterium_phosphoreum_S48_bc43__testmultiplegenomes.RAST.CDS.3828

176. Lysophospholipase L2 2 acylglycerophosphoethanolamine n C18 0 (R_rxn08843), EC 3.1.1.5
   H2O + 2-Acyl-sn-glycero-3-phosphoethanolamine (n-C18:0) ⇌ H+ + Sn-Glycero-3-phosphoethanolamine + Octadecanoate (n-C18:0)  (cytosol)
   Genes: Photobacterium_phosphoreum_S48_bc43__testmultiplegenomes.RAST.CDS.58 or Photobacterium_phosphoreum_S48_bc43__testmultiplegenomes.RAST.CDS.3827 or Photobacterium_phosphoreum_S48_bc43__testmultiplegenomes.RAST.CDS.3828

177. 2 acyl glycerophospho ethanolamine acyltransferase n C18 0 (R_rxn07951), EC 2.3.1.40
   ATP + Octadecanoate (n-C18:0) + 2-Acyl-sn-glycero-3-phosphoethanolamine (n-C18:0) → H+ + Diphosphate + AMP + Phosphatidylethanolamine (dioctadecanoyl, n-C18:0)  (cytosol)
   Genes: Photobacterium_phosphoreum_S48_bc43__testmultiplegenomes.RAST.CDS.3955 or Photobacterium_phosphoreum_S48_bc43__testmultiplegenomes.RAST.CDS.3956 or Photobacterium_phosphoreum_S48_bc43__testmultiplegenomes.RAST.CDS.2592 or Photobacterium_phosphoreum_S48_bc43__testmultiplegenomes.RAST.CDS.2593 or Photobacterium_phosphoreum_S48_bc43__testmultiplegenomes.RAST.CDS.2591

178. 2 acyl glycerophospho glycerol acyltransferase n C18 0 (R_rxn07965), EC 2.3.1.40
   ATP + Octadecanoate (n-C18:0) + 2-Acyl-sn-glycero-3-phosphoglycerol (n-C18:0) → H+ + Diphosphate + AMP + Phosphatidylglycerol (dioctadecanoyl, n-C18:0)  (cytosol)
   Genes: Photobacterium_phosphoreum_S48_bc43__testmultiplegenomes.RAST.CDS.2591 or Photobacterium_phosphoreum_S48_bc43__testmultiplegenomes.RAST.CDS.3955 or Photobacterium_phosphoreum_S48_bc43__testmultiplegenomes.RAST.CDS.3956 or Photobacterium_phosphoreum_S48_bc43__testmultiplegenomes.RAST.CDS.2592 or Photobacterium_phosphoreum_S48_bc43__testmultiplegenomes.RAST.CDS.2593

179. stearoyl cardiolipin synthase (R_rxn10336)
   2 Phosphatidylglycerol (dioctadecanoyl, n-C18:0) → Glycerol + Cardiolipin (tetraoctadecanoyl, n-C18:0)  (cytosol)
   Genes: unknown gene

180. Phospholipase A1 phosphatidate n C18 0 periplasm (R_rxn09128), EC 3.1.1.32
   H2O + 1,2-dioctadecanoyl-sn-glycerol 3-phosphate ⇌ H+ + Octadecanoate (n-C18:0) + 2-octadecanoyl-sn-glycerol 3-phosphate  (cytosol)
   Genes: Photobacterium_phosphoreum_S48_bc43__testmultiplegenomes.RAST.CDS.3792 or Photobacterium_phosphoreum_S48_bc43__testmultiplegenomes.RAST.CDS.2308

181. 2 acyl glycerophospho glycerol acyltransferase n C16 1 (R_rxn07964), EC 2.3.1.40
   ATP + Hexadecenoate (n-C16:1) + 2-Acyl-sn-glycero-3-phosphoglycerol (n-C16:1) → H+ + Diphosphate + AMP + Phosphatidylglycerol (dihexadec-9-enoyl, n-C16:1)  (cytosol)
   Genes: Photobacterium_phosphoreum_S48_bc43__testmultiplegenomes.RAST.CDS.3955 or Photobacterium_phosphoreum_S48_bc43__testmultiplegenomes.RAST.CDS.3956 or Photobacterium_phosphoreum_S48_bc43__testmultiplegenomes.RAST.CDS.2592 or Photobacterium_phosphoreum_S48_bc43__testmultiplegenomes.RAST.CDS.2593 or Photobacterium_phosphoreum_S48_bc43__testmultiplegenomes.RAST.CDS.2591

182. fatty acid CoA ligase hexadecenoate peroxisomal (R_rxn09450)
   ATP + CoA + Hexadecenoate (n-C16:1) → Diphosphate + AMP + Hexadecenoyl-CoA (n-C16:1CoA)  (cytosol)
   Genes: Photobacterium_phosphoreum_S48_bc43__testmultiplegenomes.RAST.CDS.3650 or Photobacterium_phosphoreum_S48_bc43__testmultiplegenomes.RAST.CDS.1232 or Photobacterium_phosphoreum_S48_bc43__testmultiplegenomes.RAST.CDS.542

183. 2 acyl glycerophospho ethanolamine acyltransferase n C16 0 (R_rxn07949), EC 2.3.1.40
   ATP + Hexadecanoate (n-C16:0) + 2-Acyl-sn-glycero-3-phosphoethanolamine (n-C16:0) → H+ + Diphosphate + AMP + Phosphatidylethanolamine (dihexadecanoyl, n-C16:0)  (cytosol)
   Genes: Photobacterium_phosphoreum_S48_bc43__testmultiplegenomes.RAST.CDS.2591 or Photobacterium_phosphoreum_S48_bc43__testmultiplegenomes.RAST.CDS.3956 or Photobacterium_phosphoreum_S48_bc43__testmultiplegenomes.RAST.CDS.3955 or Photobacterium_phosphoreum_S48_bc43__testmultiplegenomes.RAST.CDS.2593 or Photobacterium_phosphoreum_S48_bc43__testmultiplegenomes.RAST.CDS.2592

184. apolipoprotein N acyltransferase phosphatidylethanolamine periplasm (R_rxn08119)
   Phosphatidylethanolamine (dihexadecanoyl, n-C16:0) + alipp ⇌ H+ + 2-Acyl-sn-glycero-3-phosphoethanolamine (n-C16:0) + lipp  (cytosol)
   Genes: Photobacterium_phosphoreum_S48_bc43__testmultiplegenomes.RAST.CDS.2813 or Photobacterium_phosphoreum_S48_bc43__testmultiplegenomes.RAST.CDS.2812

185. 2 acyl glycerophospho ethanolamine acyltransferase n C14 1 (R_rxn07948), EC 2.3.1.40
   ATP + Tetradecenoate (n-C14:1) + 2-Acyl-sn-glycero-3-phosphoethanolamine (n-C14:1) → H+ + Diphosphate + AMP + Phosphatidylethanolamine (ditetradec-7-enoyl, n-C14:1)  (cytosol)
   Genes: Photobacterium_phosphoreum_S48_bc43__testmultiplegenomes.RAST.CDS.2591 or Photobacterium_phosphoreum_S48_bc43__testmultiplegenomes.RAST.CDS.3955 or Photobacterium_phosphoreum_S48_bc43__testmultiplegenomes.RAST.CDS.3956 or Photobacterium_phosphoreum_S48_bc43__testmultiplegenomes.RAST.CDS.2593 or Photobacterium_phosphoreum_S48_bc43__testmultiplegenomes.RAST.CDS.2592

186. fatty acid CoA ligase octadecenoate (R_rxn09448)
   ATP + CoA + Octadecenoate (n-C18:1) → Diphosphate + AMP + Octadecenoyl-CoA (n-C18:1CoA)  (cytosol)
   Genes: Photobacterium_phosphoreum_S48_bc43__testmultiplegenomes.RAST.CDS.3650 or Photobacterium_phosphoreum_S48_bc43__testmultiplegenomes.RAST.CDS.1232 or Photobacterium_phosphoreum_S48_bc43__testmultiplegenomes.RAST.CDS.542

187. Phosphatidylglycerol synthase n C16 1 (R_rxn09112), EC 2.7.8.5
   Glycerol 3-phosphate + CDP-1,2-dihexadec-9-enoylglycerol ⇌ CMP + Phosphatidylglycerophosphate (dihexadec-9-enoyl, n-C16:1)  (cytosol)
   Genes: Photobacterium_phosphoreum_S48_bc43__testmultiplegenomes.RAST.CDS.2213

188. phosphatidylglycerol phosphate phosphatase periplasm n C16 1 (R_rxn09105), EC 3.1.3.27
   H2O + Phosphatidylglycerophosphate (dihexadec-9-enoyl, n-C16:1) → H+ + Phosphate + Phosphatidylglycerol (dihexadec-9-enoyl, n-C16:1)  (cytosol)
   Genes: (Photobacterium_phosphoreum_S48_bc43__testmultiplegenomes.RAST.CDS.914 or Photobacterium_phosphoreum_S48_bc43__testmultiplegenomes.RAST.CDS.915) or Photobacterium_phosphoreum_S48_bc43__testmultiplegenomes.RAST.CDS.1798

189. Phosphatidylglycerol synthase n C18 0 (R_rxn09113), EC 2.7.8.5
   Glycerol 3-phosphate + CDP-1,2-dioctadecanoylglycerol ⇌ CMP + Phosphatidylglycerophosphate (dioctadecanoyl, n-C18:0)  (cytosol)
   Genes: Photobacterium_phosphoreum_S48_bc43__testmultiplegenomes.RAST.CDS.2213

190. phosphatidylglycerol phosphate phosphatase periplasm n C18 0 (R_rxn09106), EC 3.1.3.27
   H2O + Phosphatidylglycerophosphate (dioctadecanoyl, n-C18:0) → H+ + Phosphate + Phosphatidylglycerol (dioctadecanoyl, n-C18:0)  (cytosol)
   Genes: (Photobacterium_phosphoreum_S48_bc43__testmultiplegenomes.RAST.CDS.915 or Photobacterium_phosphoreum_S48_bc43__testmultiplegenomes.RAST.CDS.914) or Photobacterium_phosphoreum_S48_bc43__testmultiplegenomes.RAST.CDS.1798

191. glycerol 3 phosphate acyl coa acyltransferase 16 0 (R_rxn10202), EC 2.3.1.15
   H+ + Glycerol 3-phosphate + Palmitoyl-CoA (n-C16:0CoA) → CoA + 1-hexadecanoyl-sn-glycerol 3-phosphate  (cytosol)
   Genes: Photobacterium_phosphoreum_S48_bc43__testmultiplegenomes.RAST.CDS.28

192. myristoyl glycerol 3 phosphate O acyltransferase (R_rxn10203), EC 2.3.1.15
   Glycerol 3-phosphate + Tetradecanoyl-CoA (n-C14:0CoA) → CoA + 1-tetradecanoyl-sn-glycerol 3-phosphate  (cytosol)
   Genes: Photobacterium_phosphoreum_S48_bc43__testmultiplegenomes.RAST.CDS.28

193. isoheptadecanoyl CDPdiacylglycerol sn glycerol 3 phosphate 3 phosphatidyltransferase (R_rxn10259), EC 2.7.8.5
   Glycerol 3-phosphate + cdpdihpdecg ⇌ CMP + pgpi17  (cytosol)
   Genes: Photobacterium_phosphoreum_S48_bc43__testmultiplegenomes.RAST.CDS.2213

194. isoheptadecanoyl Phosphatidylglycerophosphate phosphohydrolase (R_rxn10265), EC 3.1.3.27
   H2O + pgpi17 → H+ + Phosphate + pgi17  (cytosol)
   Genes: (Photobacterium_phosphoreum_S48_bc43__testmultiplegenomes.RAST.CDS.914 or Photobacterium_phosphoreum_S48_bc43__testmultiplegenomes.RAST.CDS.915) or Photobacterium_phosphoreum_S48_bc43__testmultiplegenomes.RAST.CDS.1798

195. anteisoheptadecanoyl CDPdiacylglycerol sn glycerol 3 phosphate 3 phosphatidyltransferase (R_rxn10260), EC 2.7.8.5
   Glycerol 3-phosphate + cdpdaihpdecg ⇌ CMP + pgpai17  (cytosol)
   Genes: Photobacterium_phosphoreum_S48_bc43__testmultiplegenomes.RAST.CDS.2213

196. anteisoheptadecanoyl Phosphatidylglycerophosphate phosphohydrolase (R_rxn10266), EC 3.1.3.27
   H2O + pgpai17 → H+ + Phosphate + pgai17  (cytosol)
   Genes: (Photobacterium_phosphoreum_S48_bc43__testmultiplegenomes.RAST.CDS.914 or Photobacterium_phosphoreum_S48_bc43__testmultiplegenomes.RAST.CDS.915) or Photobacterium_phosphoreum_S48_bc43__testmultiplegenomes.RAST.CDS.1798

197. isotetradecanoyl CDPdiacylglycerol sn glycerol 3 phosphate 3 phosphatidyltransferase (R_rxn10261), EC 2.7.8.5
   Glycerol 3-phosphate + cdpditdecg ⇌ CMP + pgpi14  (cytosol)
   Genes: Photobacterium_phosphoreum_S48_bc43__testmultiplegenomes.RAST.CDS.2213

198. isotetradecanoyl Phosphatidylglycerophosphate phosphohydrolase (R_rxn10267), EC 3.1.3.27
   H2O + pgpi14 → H+ + Phosphate + pgi14  (cytosol)
   Genes: (Photobacterium_phosphoreum_S48_bc43__testmultiplegenomes.RAST.CDS.915 or Photobacterium_phosphoreum_S48_bc43__testmultiplegenomes.RAST.CDS.914) or Photobacterium_phosphoreum_S48_bc43__testmultiplegenomes.RAST.CDS.1798

199. isopentadecanoyl CDPdiacylglycerol sn glycerol 3 phosphate 3 phosphatidyltransferase (R_rxn10262), EC 2.7.8.5
   Glycerol 3-phosphate + cdpdipdecg ⇌ CMP + pgpi15  (cytosol)
   Genes: Photobacterium_phosphoreum_S48_bc43__testmultiplegenomes.RAST.CDS.2213

200. isopentadecanoyl Phosphatidylglycerophosphate phosphohydrolase (R_rxn10268), EC 3.1.3.27
   H2O + pgpi15 → H+ + Phosphate + pgi15  (cytosol)
   Genes: (Photobacterium_phosphoreum_S48_bc43__testmultiplegenomes.RAST.CDS.914 or Photobacterium_phosphoreum_S48_bc43__testmultiplegenomes.RAST.CDS.915) or Photobacterium_phosphoreum_S48_bc43__testmultiplegenomes.RAST.CDS.1798

201. anteisopentadecanoyl CDPdiacylglycerol sn glycerol 3 phosphate 3 phosphatidyltransferase (R_rxn10263), EC 2.7.8.5
   Glycerol 3-phosphate + cdpdaipdecg ⇌ CMP + pgpai15  (cytosol)
   Genes: Photobacterium_phosphoreum_S48_bc43__testmultiplegenomes.RAST.CDS.2213

202. anteisopentadecanoyl Phosphatidylglycerophosphate phosphohydrolase (R_rxn10269), EC 3.1.3.27
   H2O + pgpai15 → H+ + Phosphate + pgai15  (cytosol)
   Genes: (Photobacterium_phosphoreum_S48_bc43__testmultiplegenomes.RAST.CDS.914 or Photobacterium_phosphoreum_S48_bc43__testmultiplegenomes.RAST.CDS.915) or Photobacterium_phosphoreum_S48_bc43__testmultiplegenomes.RAST.CDS.1798

203. isohexadecanoyl CDPdiacylglycerol sn glycerol 3 phosphate 3 phosphatidyltransferase (R_rxn10264), EC 2.7.8.5
   Glycerol 3-phosphate + cdpdihdecg ⇌ CMP + pgpi16  (cytosol)
   Genes: Photobacterium_phosphoreum_S48_bc43__testmultiplegenomes.RAST.CDS.2213

204. isohexadecanoyl Phosphatidylglycerophosphate phosphohydrolase (R_rxn10270), EC 3.1.3.27
   H2O + pgpi16 → H+ + Phosphate + pgi16  (cytosol)
   Genes: (Photobacterium_phosphoreum_S48_bc43__testmultiplegenomes.RAST.CDS.915 or Photobacterium_phosphoreum_S48_bc43__testmultiplegenomes.RAST.CDS.914) or Photobacterium_phosphoreum_S48_bc43__testmultiplegenomes.RAST.CDS.1798

205. Phosphatidylserine syntase n C12 0 (R_rxn09205), EC 2.7.8.8
   L-Serine + CDP-1,2-didodecanoylglycerol → 2 H+ + CMP + Phosphatidylserine (didodecanoyl, n-C12:0)  (cytosol)
   Genes: Photobacterium_phosphoreum_S48_bc43__testmultiplegenomes.RAST.CDS.341 or Photobacterium_phosphoreum_S48_bc43__testmultiplegenomes.RAST.CDS.340

206. Phosphatidylserine decarboxylase n C12 0 (R_rxn09197), EC 4.1.1.65
   2 H+ + Phosphatidylserine (didodecanoyl, n-C12:0) → CO2 + Phosphatidylethanolamine (didodecanoyl, n-C12:0)  (cytosol)
   Genes: Photobacterium_phosphoreum_S48_bc43__testmultiplegenomes.RAST.CDS.1988 or Photobacterium_phosphoreum_S48_bc43__testmultiplegenomes.RAST.CDS.1697 or Photobacterium_phosphoreum_S48_bc43__testmultiplegenomes.RAST.CDS.416

207. Phosphatidylserine syntase n C14 0 (R_rxn09206), EC 2.7.8.8
   L-Serine + CDP-1,2-ditetradecanoylglycerol → 2 H+ + CMP + Phosphatidylserine (ditetradecanoyl, n-C14:0)  (cytosol)
   Genes: Photobacterium_phosphoreum_S48_bc43__testmultiplegenomes.RAST.CDS.341 or Photobacterium_phosphoreum_S48_bc43__testmultiplegenomes.RAST.CDS.340

208. Phosphatidylserine decarboxylase n C14 0 (R_rxn09198), EC 4.1.1.65
   2 H+ + Phosphatidylserine (ditetradecanoyl, n-C14:0) → CO2 + Phosphatidylethanolamine (ditetradecanoyl, n-C14:0)  (cytosol)
   Genes: Photobacterium_phosphoreum_S48_bc43__testmultiplegenomes.RAST.CDS.1988 or Photobacterium_phosphoreum_S48_bc43__testmultiplegenomes.RAST.CDS.1697 or Photobacterium_phosphoreum_S48_bc43__testmultiplegenomes.RAST.CDS.416

209. Phosphatidylserine syntase n C14 1 (R_rxn09207), EC 2.7.8.8
   L-Serine + CDP-1,2-ditetradec-7-enoylglycerol → 2 H+ + CMP + Phosphatidylserine (ditetradec-7-enoyl, n-C14:1)  (cytosol)
   Genes: Photobacterium_phosphoreum_S48_bc43__testmultiplegenomes.RAST.CDS.340 or Photobacterium_phosphoreum_S48_bc43__testmultiplegenomes.RAST.CDS.341

210. Phosphatidylserine decarboxylase n C14 1 (R_rxn09199), EC 4.1.1.65
   2 H+ + Phosphatidylserine (ditetradec-7-enoyl, n-C14:1) → CO2 + Phosphatidylethanolamine (ditetradec-7-enoyl, n-C14:1)  (cytosol)
   Genes: Photobacterium_phosphoreum_S48_bc43__testmultiplegenomes.RAST.CDS.1988 or Photobacterium_phosphoreum_S48_bc43__testmultiplegenomes.RAST.CDS.416 or Photobacterium_phosphoreum_S48_bc43__testmultiplegenomes.RAST.CDS.1697

211. Phosphatidylserine syntase n C16 0 (R_rxn09208), EC 2.7.8.8
   L-Serine + CDP-1,2-dihexadecanoylglycerol → 2 H+ + CMP + Phosphatidylserine (dihexadecanoyl, n-C16:0)  (cytosol)
   Genes: Photobacterium_phosphoreum_S48_bc43__testmultiplegenomes.RAST.CDS.340 or Photobacterium_phosphoreum_S48_bc43__testmultiplegenomes.RAST.CDS.341

212. Phosphatidylserine decarboxylase n C16 0 (R_rxn09200), EC 4.1.1.65
   2 H+ + Phosphatidylserine (dihexadecanoyl, n-C16:0) → CO2 + Phosphatidylethanolamine (dihexadecanoyl, n-C16:0)  (cytosol)
   Genes: Photobacterium_phosphoreum_S48_bc43__testmultiplegenomes.RAST.CDS.1988 or Photobacterium_phosphoreum_S48_bc43__testmultiplegenomes.RAST.CDS.1697 or Photobacterium_phosphoreum_S48_bc43__testmultiplegenomes.RAST.CDS.416

213. Phosphatidylserine syntase n C16 1 (R_rxn09209), EC 2.7.8.8
   L-Serine + CDP-1,2-dihexadec-9-enoylglycerol → 2 H+ + CMP + Phosphatidylserine (dihexadec-9-enoyl, n-C16:1)  (cytosol)
   Genes: Photobacterium_phosphoreum_S48_bc43__testmultiplegenomes.RAST.CDS.341 or Photobacterium_phosphoreum_S48_bc43__testmultiplegenomes.RAST.CDS.340

214. Phosphatidylserine decarboxylase n C16 1 (R_rxn09201), EC 4.1.1.65
   2 H+ + Phosphatidylserine (dihexadec-9-enoyl, n-C16:1) → CO2 + Phosphatidylethanolamine (dihexadec-9enoyl, n-C16:1)  (cytosol)
   Genes: Photobacterium_phosphoreum_S48_bc43__testmultiplegenomes.RAST.CDS.1988 or Photobacterium_phosphoreum_S48_bc43__testmultiplegenomes.RAST.CDS.416 or Photobacterium_phosphoreum_S48_bc43__testmultiplegenomes.RAST.CDS.1697

215. Phosphatidylserine syntase n C18 0 (R_rxn09210), EC 2.7.8.8
   L-Serine + CDP-1,2-dioctadecanoylglycerol → 2 H+ + CMP + Phosphatidylserine (dioctadecanoyl, n-C18:0)  (cytosol)
   Genes: Photobacterium_phosphoreum_S48_bc43__testmultiplegenomes.RAST.CDS.341 or Photobacterium_phosphoreum_S48_bc43__testmultiplegenomes.RAST.CDS.340

216. Phosphatidylserine decarboxylase n C18 0 (R_rxn09202), EC 4.1.1.65
   2 H+ + Phosphatidylserine (dioctadecanoyl, n-C18:0) → CO2 + Phosphatidylethanolamine (dioctadecanoyl, n-C18:0)  (cytosol)
   Genes: Photobacterium_phosphoreum_S48_bc43__testmultiplegenomes.RAST.CDS.1988 or Photobacterium_phosphoreum_S48_bc43__testmultiplegenomes.RAST.CDS.1697 or Photobacterium_phosphoreum_S48_bc43__testmultiplegenomes.RAST.CDS.416

217. isoheptadecanoyl CDPdiacylglycerol serine O phosphatidyltransferase (R_rxn10226), EC 2.7.8.8
   L-Serine + cdpdihpdecg → 2 H+ + CMP + psi17  (cytosol)
   Genes: Photobacterium_phosphoreum_S48_bc43__testmultiplegenomes.RAST.CDS.341 or Photobacterium_phosphoreum_S48_bc43__testmultiplegenomes.RAST.CDS.340

218. isoheptadecanoyl phosphatidylserine decarboxylase (R_rxn10232), EC 4.1.1.65
   2 H+ + psi17 → CO2 + pei17  (cytosol)
   Genes: Photobacterium_phosphoreum_S48_bc43__testmultiplegenomes.RAST.CDS.1697 or Photobacterium_phosphoreum_S48_bc43__testmultiplegenomes.RAST.CDS.416 or Photobacterium_phosphoreum_S48_bc43__testmultiplegenomes.RAST.CDS.1988

219. anteisoheptadecanoyl CDPdiacylglycerol serine O phosphatidyltransferase (R_rxn10227), EC 2.7.8.8
   L-Serine + cdpdaihpdecg → 2 H+ + CMP + psai17  (cytosol)
   Genes: Photobacterium_phosphoreum_S48_bc43__testmultiplegenomes.RAST.CDS.341 or Photobacterium_phosphoreum_S48_bc43__testmultiplegenomes.RAST.CDS.340

220. anteisoheptadecanoyl phosphatidylserine decarboxylase (R_rxn10233), EC 4.1.1.65
   2 H+ + psai17 → CO2 + peai17  (cytosol)
   Genes: Photobacterium_phosphoreum_S48_bc43__testmultiplegenomes.RAST.CDS.416 or Photobacterium_phosphoreum_S48_bc43__testmultiplegenomes.RAST.CDS.1697 or Photobacterium_phosphoreum_S48_bc43__testmultiplegenomes.RAST.CDS.1988

221. isotetradecanoyl CDPdiacylglycerol serine O phosphatidyltransferase (R_rxn10228), EC 2.7.8.8
   L-Serine + cdpditdecg → 2 H+ + CMP + psi14  (cytosol)
   Genes: Photobacterium_phosphoreum_S48_bc43__testmultiplegenomes.RAST.CDS.341 or Photobacterium_phosphoreum_S48_bc43__testmultiplegenomes.RAST.CDS.340

222. isotetradecanoyl phosphatidylserine decarboxylase (R_rxn10234), EC 4.1.1.65
   2 H+ + psi14 → CO2 + pei14  (cytosol)
   Genes: Photobacterium_phosphoreum_S48_bc43__testmultiplegenomes.RAST.CDS.1988 or Photobacterium_phosphoreum_S48_bc43__testmultiplegenomes.RAST.CDS.416 or Photobacterium_phosphoreum_S48_bc43__testmultiplegenomes.RAST.CDS.1697

223. isopentadecanoyl CDPdiacylglycerol serine O phosphatidyltransferase (R_rxn10229), EC 2.7.8.8
   L-Serine + cdpdipdecg → 2 H+ + CMP + psi15  (cytosol)
   Genes: Photobacterium_phosphoreum_S48_bc43__testmultiplegenomes.RAST.CDS.341 or Photobacterium_phosphoreum_S48_bc43__testmultiplegenomes.RAST.CDS.340

224. isopentadecanoyl phosphatidylserine decarboxylase (R_rxn10235), EC 4.1.1.65
   2 H+ + psi15 → CO2 + pei15  (cytosol)
   Genes: Photobacterium_phosphoreum_S48_bc43__testmultiplegenomes.RAST.CDS.1988 or Photobacterium_phosphoreum_S48_bc43__testmultiplegenomes.RAST.CDS.1697 or Photobacterium_phosphoreum_S48_bc43__testmultiplegenomes.RAST.CDS.416

225. anteisopentadecanoyl CDPdiacylglycerol serine O phosphatidyltransferase (R_rxn10230), EC 2.7.8.8
   L-Serine + cdpdaipdecg → 2 H+ + CMP + psai15  (cytosol)
   Genes: Photobacterium_phosphoreum_S48_bc43__testmultiplegenomes.RAST.CDS.340 or Photobacterium_phosphoreum_S48_bc43__testmultiplegenomes.RAST.CDS.341

226. anteisopentadecanoyl phosphatidylserine decarboxylase (R_rxn10236), EC 4.1.1.65
   2 H+ + psai15 → CO2 + peai15  (cytosol)
   Genes: Photobacterium_phosphoreum_S48_bc43__testmultiplegenomes.RAST.CDS.1697 or Photobacterium_phosphoreum_S48_bc43__testmultiplegenomes.RAST.CDS.416 or Photobacterium_phosphoreum_S48_bc43__testmultiplegenomes.RAST.CDS.1988

227. isohexadecanoyl CDPdiacylglycerol serine O phosphatidyltransferase (R_rxn10231), EC 2.7.8.8
   L-Serine + cdpdihdecg → 2 H+ + CMP + psi16  (cytosol)
   Genes: Photobacterium_phosphoreum_S48_bc43__testmultiplegenomes.RAST.CDS.340 or Photobacterium_phosphoreum_S48_bc43__testmultiplegenomes.RAST.CDS.341

228. isohexadecanoyl phosphatidylserine decarboxylase (R_rxn10237), EC 4.1.1.65
   2 H+ + psi16 → CO2 + pei16  (cytosol)
   Genes: Photobacterium_phosphoreum_S48_bc43__testmultiplegenomes.RAST.CDS.1697 or Photobacterium_phosphoreum_S48_bc43__testmultiplegenomes.RAST.CDS.416 or Photobacterium_phosphoreum_S48_bc43__testmultiplegenomes.RAST.CDS.1988

229. CDP diacylglycerol synthetase n C14 0 (R_rxn08307), EC 2.7.7.41
   CTP + 1,2-ditetradecanoyl-sn-glycerol 3-phosphate → H+ + Diphosphate + CDP-1,2-ditetradecanoylglycerol  (cytosol)
   Genes: Photobacterium_phosphoreum_S48_bc43__testmultiplegenomes.RAST.CDS.2894 or Photobacterium_phosphoreum_S48_bc43__testmultiplegenomes.RAST.CDS.2895

230. myristoyl CoA hydrolase (R_rxn08441), EC 3.1.2.2
   H2O + Tetradecanoyl-CoA (n-C14:0CoA) → H+ + CoA + Tetradecanoate (n-C14:0)  (cytosol)
   Genes: Photobacterium_phosphoreum_S48_bc43__testmultiplegenomes.RAST.CDS.1107

231. iron III dicitrate transport via ABC system (R_rxn05557)
   ATP [cytosol] + H2O [cytosol] + 2 Citrate [extracellular space] + Iron (Fe3+) [extracellular space] → H+ [cytosol] + ADP [cytosol] + Phosphate [cytosol] + Iron (Fe3+) [cytosol] + 2 Citrate [cytosol]
   Genes: Photobacterium_phosphoreum_S48_bc43__testmultiplegenomes.RAST.CDS.3948

232. aldehyde dehydrogenase glyoxylate NAD (R_rxn05734)
   H2O + NAD+ + Glyoxylate ⇌ 2 H+ + NADH + Oxalate  (cytosol)
   Genes: Photobacterium_phosphoreum_S48_bc43__testmultiplegenomes.RAST.CDS.4178

233. aldehyde dehydrogenase aminoacetaldehyde NAD (R_rxn05735)
   H2O + NAD+ + Aminoacetaldehyde → 2 H+ + NADH + Glycine  (cytosol)
   Genes: Photobacterium_phosphoreum_S48_bc43__testmultiplegenomes.RAST.CDS.4178

234. hydrogen ferredoxin oxidoreductase (R_rxn05759), EC 1.12.7.2, 1.12.99.-
   2 H+ + 2 Reduced ferredoxin ⇌ Hydrogen + 2 Oxidized ferredoxin  (cytosol)
   Genes: Photobacterium_phosphoreum_S48_bc43__testmultiplegenomes.RAST.CDS.223 or Photobacterium_phosphoreum_S48_bc43__testmultiplegenomes.RAST.CDS.3250 or Photobacterium_phosphoreum_S48_bc43__testmultiplegenomes.RAST.CDS.721 or Photobacterium_phosphoreum_S48_bc43__testmultiplegenomes.RAST.CDS.720 or Photobacterium_phosphoreum_S48_bc43__testmultiplegenomes.RAST.CDS.2134

235. Ferredoxin NADP plus oxidoreductase (R_rxn05937), EC 1.18.1.2
   H+ + NADP+ + Reduced ferredoxin → NADPH + Oxidized ferredoxin  (cytosol)
   Genes: Photobacterium_phosphoreum_S48_bc43__testmultiplegenomes.RAST.CDS.3366

236. 3 hydroxyacyl acyl carrier protein dehydratase n C12 1 (R_rxn07976), EC 4.2.1.61
   (R)-3-hydroxy-cis-dodec-5-enoyl-[acyl-carrier protein] ⇌ H2O + Trans-3-cis-5-dodecenoyl-[acyl-carrier protein]  (cytosol)
   Genes: Photobacterium_phosphoreum_S48_bc43__testmultiplegenomes.RAST.CDS.1864 or Photobacterium_phosphoreum_S48_bc43__testmultiplegenomes.RAST.CDS.2887

237. 3 hydroxyacyl acyl carrier protein dehydratase n C14 1 (R_rxn07977), EC 4.2.1.61
   (R)-3-hydroxy-cis-myristol-7-eoyl-[acyl-carrier protein] ⇌ H2O + Trans-3-cis-7-myristoleoyl-[acyl-carrier protein]  (cytosol)
   Genes: Photobacterium_phosphoreum_S48_bc43__testmultiplegenomes.RAST.CDS.2887 or Photobacterium_phosphoreum_S48_bc43__testmultiplegenomes.RAST.CDS.1864

238. 3 hydroxyacyl acyl carrier protein dehydratase n C16 1 (R_rxn07978), EC 4.2.1.61
   (R)-3-hydroxy-cis-palm-9-eoyl-[acyl-carrier protein] ⇌ H2O + Trans-3-cis-9-palmitoleoyl-[acyl-carrier protein]  (cytosol)
   Genes: Photobacterium_phosphoreum_S48_bc43__testmultiplegenomes.RAST.CDS.1864

239. 3 hydroxyacyl acyl carrier protein dehydratase n C18 1 (R_rxn07980), EC 4.2.1.61
   (R)-3-hydroxy-cis-vacc-11-enoyl-[acyl-carrier protein] ⇌ H2O + Trans-3-cis-11-vacceoyl-[acyl-carrier protein]  (cytosol)
   Genes: Photobacterium_phosphoreum_S48_bc43__testmultiplegenomes.RAST.CDS.1864

240. 3 hydroxyacyl acyl carrier protein dehydratase n C4 0 (R_rxn07981), EC 4.2.1.58
   (3R)-3-Hydroxyacyl-[acyl-carrier protein] ⇌ H2O + But-2-enoyl-[acyl-carrier protein]  (cytosol)
   Genes: Photobacterium_phosphoreum_S48_bc43__testmultiplegenomes.RAST.CDS.1864

241. N Acetyl D glucosamineanhydrousN Acetylmuramyl tripeptide amidase periplasm (R_rxn08073)
   H2O + N-Acetyl-D-glucosamine(anhydrous)N-Acetylmuramyl-tripeptide ⇌ L-alanine-D-glutamate-meso-2,6-diaminoheptanedioate + N-Acetyl-D-glucosamine(anhydrous)N-Acetylmuramic acid  (cytosol)
   Genes: Photobacterium_phosphoreum_S48_bc43__testmultiplegenomes.RAST.CDS.3129 or Photobacterium_phosphoreum_S48_bc43__testmultiplegenomes.RAST.CDS.422

242. anhydrous N Acetylmuramyl tripeptide amidase (R_rxn08123)
   H2O + 1,6-anhydrous-N-Acetylmuramyl-tripeptide ⇌ L-alanine-D-glutamate-meso-2,6-diaminoheptanedioate + 1,6-anhydrous-N-Acetylmuramate  (cytosol)
   Genes: Photobacterium_phosphoreum_S48_bc43__testmultiplegenomes.RAST.CDS.3129 or Photobacterium_phosphoreum_S48_bc43__testmultiplegenomes.RAST.CDS.422

243. anhydrous N Acetylmuramyl tetrapeptide amidase (R_rxn08124)
   H2O + 1,6-anhydrous-N-Acetylmuramyl-tetrapeptide ⇌ 1,6-anhydrous-N-Acetylmuramate + L-alanine-D-glutamate-meso-2,6-diaminoheptanedioate-D-alanine  (cytosol)
   Genes: Photobacterium_phosphoreum_S48_bc43__testmultiplegenomes.RAST.CDS.3129 or Photobacterium_phosphoreum_S48_bc43__testmultiplegenomes.RAST.CDS.422

244. UDP N acetylmuramate L alanyl gamma D glutamyl meso diaminopimelate D alanine ligase (R_rxn09360)
   ATP + UDP-N-acetylmuramate + L-alanine-D-glutamate-meso-2,6-diaminoheptanedioate-D-alanine → H+ + ADP + Phosphate + UDP-N-acetylmuramoyl-L-alanyl-D-gamma-glutamyl-meso-2,6-diaminopimelate-D-alanine  (cytosol)
   Genes: Photobacterium_phosphoreum_S48_bc43__testmultiplegenomes.RAST.CDS.496